FAD biosynthesis in Corynebacterium callunae DSM 20147

Class: Cofactor biosynthesis. Proteins placed by automatic annotation (unreviewed entries).

Sub-pathway: FAD from FMN
Step 1 of 1: FAD synthase (EC 2.7.7.2); riboflavin kinase (EC 2.7.1.26). Genes: H924_08315 (M1UFV7)
  FMN + ATP + H(+) = FAD + diphosphate [RHEA:17237]
  riboflavin + ATP = FMN + ADP + H(+) [RHEA:14357]
